Organism: Bradyrhizobium amphicarpaeae. Proteins placed by automatic annotation (unreviewed entries).

Sub-pathway: 2-amino-4-hydroxy-6-hydroxymethyl-7,8-dihydropteridine diphosphate from 7,8-dihydroneopterin triphosphate
Step 3 of 4: dihydroneopterin aldolase (EC 4.1.2.25). Genes: folB (CIT40_09790, A0A2U8PR93)
  7,8-dihydroneopterin = 6-hydroxymethyl-7,8-dihydropterin + glycolaldehyde [RHEA:10540]

Sub-pathway: 7,8-dihydrofolate from 2-amino-4-hydroxy-6-hydroxymethyl-7,8-dihydropteridine diphosphate and 4-aminobenzoate
Step 1 of 2: dihydropteroate synthase (EC 2.5.1.15). Genes: folP (CIT40_09795, A0A2U8PRQ0)
  (7,8-dihydropterin-6-yl)methyl diphosphate + 4-aminobenzoate = 7,8-dihydropteroate + diphosphate [RHEA:19949]
Step 2 of 2: tetrahydrofolate synthase (EC 6.3.2.17); dihydrofolate synthase (EC 6.3.2.12). Genes: CIT40_31685 (A0A2U8Q4C1)
  (6S)-5,6,7,8-tetrahydrofolyl-(gamma-L-Glu)(n) + L-glutamate + ATP = (6S)-5,6,7,8-tetrahydrofolyl-(gamma-L-Glu)(n+1) + ADP + phosphate + H(+) [RHEA:10580]
  7,8-dihydropteroate + L-glutamate + ATP = 7,8-dihydrofolate + ADP + phosphate + H(+) [RHEA:23584]
  (6R)-5,10-methylenetetrahydrofolyl-(gamma-L-Glu)(n) + L-glutamate + ATP = (6R)-5,10-methylenetetrahydrofolyl-(gamma-L-Glu)(n+1) + ADP + phosphate + H(+) [RHEA:51912]
  10-formyltetrahydrofolyl-(gamma-L-Glu)(n) + L-glutamate + ATP = 10-formyltetrahydrofolyl-(gamma-L-Glu)(n+1) + ADP + phosphate + H(+) [RHEA:51904]

Sub-pathway: 5,6,7,8-tetrahydrofolate from 7,8-dihydrofolate
Step 1 of 1: dihydrofolate reductase (EC 1.5.1.3). Genes: CIT40_24395 (A0A2U8PYX7)
  (6S)-5,6,7,8-tetrahydrofolate + NADP(+) = 7,8-dihydrofolate + NADPH + H(+) [RHEA:15009]

Not placed at a step:
Other members. Genes: folK (CIT40_09785, A0A2U8PR79)

Pathway: tetrahydrofolate biosynthesis (cofactor biosynthesis) in Bradyrhizobium amphicarpaeae.
